Tyrosine, Tryptophan, and Phenylalanine Metabolism in Actinoalloteichus cyanogriseus NRRL B 2194
Subsystem of EMBL GEMs Actinoalloteichus cyanogriseus NRRL B 2194, a genome-scale metabolic model of Actinoalloteichus cyanogriseus NRRL B 2194. It holds 19 reactions and 24 genes.
The model file names no subsystems; reactions are grouped by the subsystem or pathway that their identifiers have in BiGG, VMH, KEGG or MetaCyc, so a group may be only a fragment of its pathway.

1. 3-deoxy-D-arabino-heptulosonate 7-phosphate synthetase, EC 2.5.1.54
   D-Erythrose 4-phosphate + H2O + Phosphoenolpyruvate → 2-Dehydro-3-deoxy-D-arabino-heptonate 7-phosphate + Phosphate  (cytosol)
   Genes: WP_026418243.1 or WP_035274409.1

2. 3-dehydroquinate synthase, EC 4.2.3.4
   2-Dehydro-3-deoxy-D-arabino-heptonate 7-phosphate → 3-Dehydroquinate + Phosphate  (cytosol)
   Genes: WP_026418883.1 or WP_026420354.1

3. 3-dehydroquinate dehydratase, irreversible, EC 4.2.1.10
   3-Dehydroquinate → 3-Dehydroshikimate + H2O  (cytosol)
   Genes: WP_026418882.1 or WP_026420359.1

4. Shikimate dehydrogenase, EC 1.1.1.282
   3-Dehydroshikimate + H+ + NADPH ⇌ NADP+ + Shikimate  (cytosol)
   Genes: WP_030227755.1

5. Shikimate kinase, EC 2.7.1.71
   ATP + Shikimate → ADP + H+ + Shikimate 5-phosphate  (cytosol)
   Genes: WP_030106317.1

6. 3-phosphoshikimate 1-carboxyvinyltransferase, EC 2.5.1.19
   Phosphoenolpyruvate + Shikimate 5-phosphate ⇌ 5-O-(1-Carboxyvinyl)-3-phosphoshikimate + Phosphate  (cytosol)
   Genes: WP_030227669.1

7. Chorismate synthase, EC 4.2.3.5
   5-O-(1-Carboxyvinyl)-3-phosphoshikimate → Chorismate + Phosphate  (cytosol)
   Genes: WP_030106318.1

8. Anthranilate synthase, EC 4.1.3.27
   Chorismate + L-Glutamine → Anthranilate + L-Glutamate + H+ + Pyruvate  (cytosol)
   Genes: WP_051314264.1

9. Anthranilate phosphoribosyltransferase, EC 2.4.2.18
   Anthranilate + 5-Phospho-alpha-D-ribose 1-diphosphate → Diphosphate + N-(5-Phospho-D-ribosyl)anthranilate  (cytosol)
   Genes: WP_026418221.1

10. Phosphoribosylanthranilate isomerase (irreversible), EC 5.3.1.24
   N-(5-Phospho-D-ribosyl)anthranilate → 1-(2-Carboxyphenylamino)-1-deoxy-D-ribulose 5-phosphate  (cytosol)
   Genes: WP_026419652.1 or WP_026420057.1

11. Indole-3-glycerol-phosphate synthase, EC 4.1.1.48
   1-(2-Carboxyphenylamino)-1-deoxy-D-ribulose 5-phosphate + H+ → C'-(3-Indolyl)-glycerol 3-phosphate + CO2 + H2O  (cytosol)
   Genes: WP_026420065.1

12. Tryptophan synthase (indoleglycerol phosphate), EC 4.2.1.20
   C'-(3-Indolyl)-glycerol 3-phosphate + L-Serine → Glyceraldehyde 3-phosphate + H2O + L-Tryptophan  (cytosol)
   Genes: WP_030105907.1 and WP_030225503.1

13. Tryptophan synthase (indoleglycerol phosphate), EC 4.2.1.20
   C'-(3-Indolyl)-glycerol 3-phosphate → Glyceraldehyde 3-phosphate + Indole  (cytosol)
   Genes: WP_030105907.1 and WP_030225503.1

14. Tryptophan synthase (indole), EC 4.2.1.20
   Indole + L-Serine → H2O + L-Tryptophan  (cytosol)
   Genes: WP_030105907.1 and WP_030225503.1

15. Phenylalanine transaminase, EC 2.6.1.9
   2-Oxoglutarate + L-Phenylalanine ⇌ L-Glutamate + Phenylpyruvate  (cytosol)
   Genes: WP_026417130.1 or WP_030104485.1 or WP_035291481.1 or WP_043509808.1 or WP_081895416.1

16. Tyrosine transaminase, EC 2.6.1.1, 2.6.1.5, 2.6.1.57
   2-Oxoglutarate + L-Tyrosine ⇌ 3-(4-Hydroxyphenyl)pyruvate + L-Glutamate  (cytosol)
   Genes: WP_026417130.1 or WP_030104485.1 or WP_043509808.1 or WP_081895416.1

17. Chorismate mutase, EC 5.4.99.5
   Chorismate → Prephenate  (cytosol)

18. Prephenate dehydrogenase, EC 1.3.1.12
   NAD+ + Prephenate → 3-(4-Hydroxyphenyl)pyruvate + CO2 + NADH  (cytosol)
   Genes: WP_030226114.1

19. Prephenate dehydratase, EC 4.2.1.91
   H+ + Prephenate → CO2 + H2O + Phenylpyruvate  (cytosol)
   Genes: WP_026417741.1